Na+-translocating NADH dehydrogenase in Zobellella denitrificans F13-1

Genome GCF_002407485.1 (Gammaproteobacteria); 7 of 7 orthologous groups present.

- NqrA, Na+-transporting NADH:ubiquinone oxidoreductase, subunit NqrA (COG1726; EC 7.2.1.1): AN401_RS14010 (WP_094038332.1, 447 aa)
  a ubiquinone + n Na(+)(in) + NADH + H(+) = a ubiquinol + n Na(+)(out) + NAD(+)
- NqrB, Na+-transporting NADH:ubiquinone oxidoreductase, subunit NqrB (COG1805; EC 7.2.1.1): AN401_RS14005 (WP_094038331.1, 412 aa)
  a ubiquinone + n Na(+)(in) + NADH + H(+) = a ubiquinol + n Na(+)(out) + NAD(+)
- NqrC, Na+-transporting NADH:ubiquinone oxidoreductase, subunit NqrC (COG2869; EC 7.2.1.1): AN401_RS14000 (WP_176441983.1, 253 aa)
  a ubiquinone + n Na(+)(in) + NADH + H(+) = a ubiquinol + n Na(+)(out) + NAD(+)
- NqrD, Na+-transporting NADH:ubiquinone oxidoreductase, subunit NqrD (COG1347; EC 7.2.1.1): AN401_RS13995 (WP_094038329.1, 210 aa)
  a ubiquinone + n Na(+)(in) + NADH + H(+) = a ubiquinol + n Na(+)(out) + NAD(+)
- NqrE, Na+-transporting NADH:ubiquinone oxidoreductase, subunit NqrE (COG2209; EC 7.2.1.1): AN401_RS13990 (WP_094038328.1, 198 aa)
  a ubiquinone + n Na(+)(in) + NADH + H(+) = a ubiquinol + n Na(+)(out) + NAD(+)
- NqrF, Na+-transporting NADH:ubiquinone oxidoreductase, subunit NqrF (COG2871; EC 7.2.1.1): AN401_RS13985 (WP_094038327.1, 407 aa)
  a ubiquinone + n Na(+)(in) + NADH + H(+) = a ubiquinol + n Na(+)(out) + NAD(+)
- NqrM, Na+-NQR maturation protein NqrM (COG2991): AN401_RS13975 (WP_094038325.1, 74 aa)
